cannabinoid biosynthesis in Penicillium oxalicum
Subsystem of Poxalicum (Penicillium-GEMs), a genome-scale metabolic model of Penicillium oxalicum. It holds 3 reactions and 2 genes.
The model file names no subsystems; reactions are grouped by the subsystem or pathway that their identifiers have in BiGG, VMH, KEGG or MetaCyc, so a group may be only a fragment of its pathway.

- oxygen (OXYGEN-MOLECULE_CCO-CYTOSOL) + cannabigerolate -> hydrogen peroxide + Delta9-tetrahydrocannabinolate. no name ENZRXN-12559, encoded by 5564.
- 2 H+ (PROTON_CCO-CYTOSOL) + hexanoyl-CoA (HEXANOYL-COA_CCO-CYTOSOL) + 2 malonyl-CoA -> 2 CO2 + 2 CoA + 3,5-dioxodecanoyl-CoA. olivetol synthase (triketide synthase), encoded by 2098.
- H+ (PROTON_CCO-CYTOSOL) + 3,5-dioxodecanoyl-CoA + malonyl-CoA -> 3,5,7-trioxododecanoyl-CoA + CoA + CO2. olivetol synthase (tetraketide synthase), encoded by 2098.

Genes: 5564, 2098